Pathway: Fatty acid biosynthesis - Sutterella wadsworthensis
KEGG pathway sws00061
Organism: Sutterella wadsworthensis (Prokaryotes > Bacteria > Betaproteobacteria > Sutterella)
The steps and any description are KEGG's general ones. This genome's genes are matched to them by orthology.
Class: Metabolism > Lipid metabolism

Fatty acid biosynthesis, elongation (module M00083, complete in this genome)
(1) Acetyl-[acyl-carrier protein] + Malonyl-[acyl-carrier protein] => Acetoacetyl-[acp]. Acetyl-[acyl-carrier protein] + Malonyl-[acyl-carrier protein] <=> Acetoacetyl-[acp] + CO2 + Acyl-carrier protein (R04355, EC 2.3.1.179, 2.3.1.41). Catalysed by 3-oxoacyl-[acyl-carrier-protein] synthase I: I6J16_05725; 3-oxoacyl-[acyl-carrier-protein] synthase II: I6J16_05740, fabF (I6J16_00995).
(2) Acetoacetyl-[acp] <=> (3R)-3-Hydroxybutanoyl-[acyl-carrier protein]. (3R)-3-Hydroxybutanoyl-[acyl-carrier protein] + NADP+ <=> Acetoacetyl-[acp] + NADPH + H+ (R04533, EC 1.1.1.100). Catalysed by 3-oxoacyl-[acyl-carrier protein] reductase: fabG (I6J16_05735), fabG (I6J16_00985).
(3) (3R)-3-Hydroxybutanoyl-[acyl-carrier protein] <=> But-2-enoyl-[acyl-carrier protein]. (3R)-3-Hydroxybutanoyl-[acyl-carrier protein] <=> But-2-enoyl-[acyl-carrier protein] + H2O (R04428, EC 4.2.1.59). Catalysed by 3-hydroxyacyl-[acyl-carrier-protein] dehydratase: fabZ (I6J16_06855).
(4) But-2-enoyl-[acyl-carrier protein] <=> Butyryl-[acp]. Butyryl-[acp] + NAD+ <=> But-2-enoyl-[acyl-carrier protein] + NADH + H+ (R04429, EC 1.3.1.9). Catalysed by enoyl-[acyl-carrier protein] reductase I: I6J16_08860. Alternatively: Butyryl-[acp] + NADP+ <=> But-2-enoyl-[acyl-carrier protein] + NADPH + H+ (R04430, EC 1.3.1.10). Catalysed by enoyl-[acyl-carrier protein] reductase I: I6J16_08860.
(5) Butyryl-[acp] + Malonyl-[acyl-carrier protein] => 3-Oxohexanoyl-[acp]. Butyryl-[acp] + Malonyl-[acyl-carrier protein] <=> 3-Oxohexanoyl-[acp] + CO2 + Acyl-carrier protein (R04952, EC 2.3.1.179, 2.3.1.41). Catalysed by 3-oxoacyl-[acyl-carrier-protein] synthase I: I6J16_05725; 3-oxoacyl-[acyl-carrier-protein] synthase II: I6J16_05740, fabF.
(6) 3-Oxohexanoyl-[acp] <=> (3R)-3-Hydroxyhexanoyl-[acyl-carrier protein]. (3R)-3-Hydroxyhexanoyl-[acyl-carrier protein] + NADP+ <=> 3-Oxohexanoyl-[acp] + NADPH + H+ (R04953, EC 1.1.1.100). Catalysed by 3-oxoacyl-[acyl-carrier protein] reductase: fabG.
(7) (3R)-3-Hydroxyhexanoyl-[acyl-carrier protein] <=> trans-Hex-2-enoyl-[acp]. (3R)-3-Hydroxyhexanoyl-[acyl-carrier protein] <=> trans-Hex-2-enoyl-[acp] + H2O (R04954, EC 4.2.1.59). Catalysed by 3-hydroxyacyl-[acyl-carrier-protein] dehydratase: fabZ.
(8) trans-Hex-2-enoyl-[acp] <=> Hexanoyl-[acp]. Hexanoyl-[acp] + NAD+ <=> trans-Hex-2-enoyl-[acp] + NADH + H+ (R04955, EC 1.3.1.9). Catalysed by enoyl-[acyl-carrier protein] reductase I: I6J16_08860. Alternatively: Hexanoyl-[acp] + NADP+ <=> trans-Hex-2-enoyl-[acp] + NADPH + H+ (R04956, EC 1.3.1.10). Catalysed by enoyl-[acyl-carrier protein] reductase I: I6J16_08860.
(9) Hexanoyl-[acp] + Malonyl-[acyl-carrier protein] => 3-Oxooctanoyl-[acp]. Hexanoyl-[acp] + Malonyl-[acyl-carrier protein] <=> 3-Oxooctanoyl-[acp] + CO2 + Acyl-carrier protein (R04957, EC 2.3.1.179, 2.3.1.41). Catalysed by 3-oxoacyl-[acyl-carrier-protein] synthase I: I6J16_05725; 3-oxoacyl-[acyl-carrier-protein] synthase II: I6J16_05740, fabF.
(10) 3-Oxooctanoyl-[acp] <=> (3R)-3-Hydroxyoctanoyl-[acyl-carrier protein]. (3R)-3-Hydroxyoctanoyl-[acyl-carrier protein] + NADP+ <=> 3-Oxooctanoyl-[acp] + NADPH + H+ (R04536, EC 1.1.1.100). Catalysed by 3-oxoacyl-[acyl-carrier protein] reductase: fabG.
(11) (3R)-3-Hydroxyoctanoyl-[acyl-carrier protein] <=> trans-Oct-2-enoyl-[acp]. (3R)-3-Hydroxyoctanoyl-[acyl-carrier protein] <=> trans-Oct-2-enoyl-[acp] + H2O (R04537, EC 4.2.1.59). Catalysed by 3-hydroxyacyl-[acyl-carrier-protein] dehydratase: fabZ.
(12) trans-Oct-2-enoyl-[acp] <=> Octanoyl-[acp]. Octanoyl-[acp] + NAD+ <=> trans-Oct-2-enoyl-[acp] + NADH + H+ (R04958, EC 1.3.1.9). Catalysed by enoyl-[acyl-carrier protein] reductase I: I6J16_08860. Alternatively: Octanoyl-[acp] + NADP+ <=> trans-Oct-2-enoyl-[acp] + NADPH + H+ (R04959, EC 1.3.1.10). Catalysed by enoyl-[acyl-carrier protein] reductase I: I6J16_08860.
(13) Octanoyl-[acp] + Malonyl-[acyl-carrier protein] => 3-Oxodecanoyl-[acp]. Octanoyl-[acp] + Malonyl-[acyl-carrier protein] <=> 3-Oxodecanoyl-[acp] + CO2 + Acyl-carrier protein (R04960, EC 2.3.1.179, 2.3.1.41). Catalysed by 3-oxoacyl-[acyl-carrier-protein] synthase I: I6J16_05725; 3-oxoacyl-[acyl-carrier-protein] synthase II: I6J16_05740, fabF.
(14) 3-Oxodecanoyl-[acp] <=> (3R)-3-Hydroxydecanoyl-[acyl-carrier protein]. (3R)-3-Hydroxydecanoyl-[acyl-carrier protein] + NADP+ <=> 3-Oxodecanoyl-[acp] + NADPH (R04534, EC 1.1.1.100). Catalysed by 3-oxoacyl-[acyl-carrier protein] reductase: fabG.
(15) (3R)-3-Hydroxydecanoyl-[acyl-carrier protein] <=> trans-Dec-2-enoyl-[acp]. (3R)-3-Hydroxydecanoyl-[acyl-carrier protein] <=> trans-Dec-2-enoyl-[acp] + H2O (R04535, EC 4.2.1.59). Catalysed by 3-hydroxyacyl-[acyl-carrier-protein] dehydratase: fabZ.
(16) trans-Dec-2-enoyl-[acp] <=> Decanoyl-[acp]. Decanoyl-[acp] + NAD+ <=> trans-Dec-2-enoyl-[acp] + NADH + H+ (R04961, EC 1.3.1.9). Catalysed by enoyl-[acyl-carrier protein] reductase I: I6J16_08860. Alternatively: Decanoyl-[acp] + NADP+ <=> trans-Dec-2-enoyl-[acp] + NADPH + H+ (R04962, EC 1.3.1.10). Catalysed by enoyl-[acyl-carrier protein] reductase I: I6J16_08860.
(17) Decanoyl-[acp] + Malonyl-[acyl-carrier protein] => 3-Oxododecanoyl-[acp]. Decanoyl-[acp] + Malonyl-[acyl-carrier protein] <=> 3-Oxododecanoyl-[acp] + CO2 + Acyl-carrier protein (R04963, EC 2.3.1.179, 2.3.1.41). Catalysed by 3-oxoacyl-[acyl-carrier-protein] synthase I: I6J16_05725; 3-oxoacyl-[acyl-carrier-protein] synthase II: I6J16_05740, fabF.
(18) 3-Oxododecanoyl-[acp] <=> (3R)-3-Hydroxydodecanoyl-[acyl-carrier protein]. (3R)-3-Hydroxydodecanoyl-[acyl-carrier protein] + NADP+ <=> 3-Oxododecanoyl-[acp] + NADPH + H+ (R04964, EC 1.1.1.100). Catalysed by 3-oxoacyl-[acyl-carrier protein] reductase: fabG.
(19) (3R)-3-Hydroxydodecanoyl-[acyl-carrier protein] <=> trans-Dodec-2-enoyl-[acp]. (3R)-3-Hydroxydodecanoyl-[acyl-carrier protein] <=> trans-Dodec-2-enoyl-[acp] + H2O (R04965, EC 4.2.1.59). Catalysed by 3-hydroxyacyl-[acyl-carrier-protein] dehydratase: fabZ.
(20) trans-Dodec-2-enoyl-[acp] <=> Dodecanoyl-[acyl-carrier protein]. Dodecanoyl-[acyl-carrier protein] + NAD+ <=> trans-Dodec-2-enoyl-[acp] + NADH + H+ (R04724, EC 1.3.1.9). Catalysed by enoyl-[acyl-carrier protein] reductase I: I6J16_08860. Alternatively: Dodecanoyl-[acyl-carrier protein] + NADP+ <=> trans-Dodec-2-enoyl-[acp] + NADPH + H+ (R04725, EC 1.3.1.10). Catalysed by enoyl-[acyl-carrier protein] reductase I: I6J16_08860.
(21) Dodecanoyl-[acyl-carrier protein] + Malonyl-[acyl-carrier protein] => 3-Oxotetradecanoyl-[acp]. Dodecanoyl-[acyl-carrier protein] + Malonyl-[acyl-carrier protein] <=> 3-Oxotetradecanoyl-[acp] + CO2 + Acyl-carrier protein (R04726, EC 2.3.1.179, 2.3.1.41). Catalysed by 3-oxoacyl-[acyl-carrier-protein] synthase I: I6J16_05725; 3-oxoacyl-[acyl-carrier-protein] synthase II: I6J16_05740, fabF.
(22) 3-Oxotetradecanoyl-[acp] <=> (3R)-3-Hydroxytetradecanoyl-[acyl-carrier protein]. (3R)-3-Hydroxytetradecanoyl-[acyl-carrier protein] + NADP+ <=> 3-Oxotetradecanoyl-[acp] + NADPH + H+ (R04566, EC 1.1.1.100). Catalysed by 3-oxoacyl-[acyl-carrier protein] reductase: fabG.
(23) (3R)-3-Hydroxytetradecanoyl-[acyl-carrier protein] <=> trans-Tetradec-2-enoyl-[acp]. (3R)-3-Hydroxytetradecanoyl-[acyl-carrier protein] <=> trans-Tetradec-2-enoyl-[acp] + H2O (R04568, EC 4.2.1.59). Catalysed by 3-hydroxyacyl-[acyl-carrier-protein] dehydratase: fabZ.
(24) trans-Tetradec-2-enoyl-[acp] <=> Tetradecanoyl-[acp]. Tetradecanoyl-[acp] + NAD+ <=> trans-Tetradec-2-enoyl-[acp] + NADH + H+ (R04966, EC 1.3.1.9). Catalysed by enoyl-[acyl-carrier protein] reductase I: I6J16_08860. Alternatively: Tetradecanoyl-[acp] + NADP+ <=> trans-Tetradec-2-enoyl-[acp] + NADPH + H+ (R04967, EC 1.3.1.10). Catalysed by enoyl-[acyl-carrier protein] reductase I: I6J16_08860.
(25) Tetradecanoyl-[acp] + Malonyl-[acyl-carrier protein] => 3-Oxohexadecanoyl-[acp]. Tetradecanoyl-[acp] + Malonyl-[acyl-carrier protein] <=> 3-Oxohexadecanoyl-[acp] + CO2 + Acyl-carrier protein (R04968, EC 2.3.1.179, 2.3.1.41). Catalysed by 3-oxoacyl-[acyl-carrier-protein] synthase I: I6J16_05725; 3-oxoacyl-[acyl-carrier-protein] synthase II: I6J16_05740, fabF.
(26) 3-Oxohexadecanoyl-[acp] <=> (3R)-3-Hydroxypalmitoyl-[acyl-carrier protein]. (3R)-3-Hydroxypalmitoyl-[acyl-carrier protein] + NADP+ <=> 3-Oxohexadecanoyl-[acp] + NADPH + H+ (R04543, EC 1.1.1.100). Catalysed by 3-oxoacyl-[acyl-carrier protein] reductase: fabG.
(27) (3R)-3-Hydroxypalmitoyl-[acyl-carrier protein] <=> trans-Hexadec-2-enoyl-[acp]. (3R)-3-Hydroxypalmitoyl-[acyl-carrier protein] <=> trans-Hexadec-2-enoyl-[acp] + H2O (R04544, EC 4.2.1.59). Catalysed by 3-hydroxyacyl-[acyl-carrier-protein] dehydratase: fabZ.
(28) trans-Hexadec-2-enoyl-[acp] <=> Hexadecanoyl-[acp]. Hexadecanoyl-[acp] + NAD+ <=> trans-Hexadec-2-enoyl-[acp] + NADH + H+ (R04969, EC 1.3.1.9). Catalysed by enoyl-[acyl-carrier protein] reductase I: I6J16_08860. Alternatively: Hexadecanoyl-[acp] + NADP+ <=> trans-Hexadec-2-enoyl-[acp] + NADPH + H+ (R04970, EC 1.3.1.10). Catalysed by enoyl-[acyl-carrier protein] reductase I: I6J16_08860.

Fatty acid biosynthesis, initiation (module M00082, complete in this genome)
(1) Acetyl-CoA <=> Malonyl-CoA. ATP + Acetyl-CoA + HCO3- <=> ADP + Orthophosphate + Malonyl-CoA (R00742, EC 6.4.1.2). Catalysed by acetyl-CoA carboxylase, biotin carboxylase subunit: accC (I6J16_09115); acetyl-CoA carboxylase carboxyl transferase subunit alpha: I6J16_02915; acetyl-CoA carboxylase carboxyl transferase subunit beta: I6J16_01330; acetyl-CoA carboxylase biotin carboxyl carrier protein: I6J16_09110.
(2) Malonyl-CoA => Malonyl-[acyl-carrier protein]. Malonyl-CoA + Acyl-carrier protein <=> CoA + Malonyl-[acyl-carrier protein] (R01626, EC 2.3.1.39). Catalysed by [acyl-carrier-protein] S-malonyltransferase: fabD (I6J16_00980).
(3) From the substrate of step 1: Acetyl-CoA => Acetyl-[acyl-carrier protein]. Reaction R01624. No gene is listed for this step.
(4) Acetyl-[acyl-carrier protein] + Malonyl-[acyl-carrier protein] => Acetoacetyl-[acp]. Reaction R04355 (I6J16_05725, I6J16_05740, fabF), as in step 1 of module M00083.
- Alternative to steps 3-4: Acetyl-CoA + Malonyl-[acyl-carrier protein] => Acetoacetyl-[acp]. Acetyl-CoA + Malonyl-[acyl-carrier protein] <=> Acetoacetyl-[acp] + CoA + CO2 (R10707, EC 2.3.1.180). Catalysed by 3-oxoacyl-[acyl-carrier-protein] synthase III: I6J16_00975.

Further reactions
- Hexadecanoic acid => Palmitoyl-CoA. ATP + Hexadecanoic acid + CoA <=> AMP + Palmitoyl-CoA + Diphosphate (R01280, EC 6.2.1.3). Catalysed by long-chain-fatty-acid---CoA ligase: I6J16_07730, I6J16_07735, I6J16_10825, I6J16_11700.
- Acyl-[acyl-carrier protein] + Malonyl-[acyl-carrier protein] => 3-Oxoacyl-[acyl-carrier protein]. Acyl-[acyl-carrier protein] + Malonyl-[acyl-carrier protein] <=> 3-Oxoacyl-[acyl-carrier protein] + CO2 + Acyl-carrier protein (R02768, EC 2.3.1.179, 2.3.1.41). Catalysed by 3-oxoacyl-[acyl-carrier-protein] synthase I: I6J16_05725; 3-oxoacyl-[acyl-carrier-protein] synthase II: I6J16_05740, fabF.
- 3-Oxoacyl-[acyl-carrier protein] <=> (3R)-3-Hydroxyacyl-[acyl-carrier protein]. (3R)-3-Hydroxyacyl-[acyl-carrier protein] + NADP+ <=> 3-Oxoacyl-[acyl-carrier protein] + NADPH + H+ (R02767, EC 1.1.1.100). Catalysed by 3-oxoacyl-[acyl-carrier protein] reductase: fabG.
- (3R)-3-Hydroxyacyl-[acyl-carrier protein] <=> trans-2,3-Dehydroacyl-[acyl-carrier protein]. (3R)-3-Hydroxyacyl-[acyl-carrier protein] <=> trans-2,3-Dehydroacyl-[acyl-carrier protein] + H2O (R10208, EC 4.2.1.59). Catalysed by 3-hydroxyacyl-[acyl-carrier-protein] dehydratase: fabZ.
- trans-2,3-Dehydroacyl-[acyl-carrier protein] <=> Acyl-[acyl-carrier protein]. Acyl-[acyl-carrier protein] + NAD+ <=> trans-2,3-Dehydroacyl-[acyl-carrier protein] + NADH + H+ (R01403, EC 1.3.1.9). Catalysed by enoyl-[acyl-carrier protein] reductase I: I6J16_08860.
- trans-2,3-Dehydroacyl-[acyl-carrier protein] <=> Acyl-[acyl-carrier protein]. Acyl-[acyl-carrier protein] + NADP+ <=> trans-2,3-Dehydroacyl-[acyl-carrier protein] + NADPH + H+ (R01404, EC 1.3.1.10). Catalysed by enoyl-[acyl-carrier protein] reductase I: I6J16_08860.
- Hexadecanoyl-[acp] + Malonyl-[acyl-carrier protein] => 3-Oxostearoyl-[acp]. Hexadecanoyl-[acp] + Malonyl-[acyl-carrier protein] <=> 3-Oxostearoyl-[acp] + Acyl-carrier protein + CO2 (R07762, EC 2.3.1.179, 2.3.1.41). Catalysed by 3-oxoacyl-[acyl-carrier-protein] synthase I: I6J16_05725; 3-oxoacyl-[acyl-carrier-protein] synthase II: I6J16_05740, fabF.
- 3-Oxostearoyl-[acp] <=> (3R)-3-Hydroxyoctadecanoyl-[acyl-carrier protein]. 3-Oxostearoyl-[acp] + NADPH + H+ <=> (3R)-3-Hydroxyoctadecanoyl-[acyl-carrier protein] + NADP+ (R07763, EC 1.1.1.100). Catalysed by 3-oxoacyl-[acyl-carrier protein] reductase: fabG.
- (3R)-3-Hydroxyoctadecanoyl-[acyl-carrier protein] <=> (2E)-Octadecenoyl-[acp]. (3R)-3-Hydroxyoctadecanoyl-[acyl-carrier protein] <=> (2E)-Octadecenoyl-[acp] + H2O (R07764, EC 2.3.1.-, 4.2.1.-). Catalysed by 3-hydroxyacyl-[acyl-carrier-protein] dehydratase: fabZ.
- (2E)-Octadecenoyl-[acp] <=> Octadecanoyl-[acyl-carrier protein]. (2E)-Octadecenoyl-[acp] + NADH + H+ <=> Octadecanoyl-[acyl-carrier protein] + NAD+ (R07765, EC 1.3.1.9). Catalysed by enoyl-[acyl-carrier protein] reductase I: I6J16_08860.
- Long-chain fatty acid => Long-chain acyl-CoA. ATP + Long-chain fatty acid + CoA <=> AMP + Diphosphate + Long-chain acyl-CoA (R00390, EC 6.2.1.3). Catalysed by long-chain-fatty-acid---CoA ligase: I6J16_07730, I6J16_07735, I6J16_10825, I6J16_11700.

Other genes on the map
- I6J16_06160: acyl carrier protein [K02078]
- I6J16_06165: acyl carrier protein [K02078]
- acpP (I6J16_00990): acyl carrier protein [K02078]

Modules complete in this genome
- beta-Oxidation, acyl-CoA synthesis (M00086)
- Fatty acid biosynthesis, initiation (M00082)
- Fatty acid biosynthesis, elongation (M00083)
